Pathway: Methane metabolism - Thalassospira indica
KEGG pathway tii00680
Organism: Thalassospira indica (Prokaryotes > Bacteria > Alphaproteobacteria > Thalassospira)
Derived from the reference map by orthology, which does not show that the pathway is active here.
Class: Metabolism > Energy metabolism

Methane is metabolized principally by methanotrophs and methanogens in the global carbon cycle. Methanotrophs consume methane as the only source of carbon, while methanogens produce methane as a metabolic byproduct. Methylotrophs, which are microorganisms that can obtain energy for growth by oxidizing one-carbon compounds, such as methanol and methane, are situated between methanotrophs and methanogens. Methanogens can obtain energy for growth by converting a limited number of substrates to methane under anaerobic conditions. Three types of methanogenic pathways are known: CO2 to methane, methanol to methane, and acetate to methane. Methanogens use 2-mercaptoethanesulfonate (CoM; coenzyme M) as the terminal methyl carrier in methanogenesis and have four enzymes for CoM biosynthesis. Coenzyme B-Coenzyme M heterodisulfide reductase (Hdr), requiring for the final reaction steps of methanogenic pathway, is divided into two types: cytoplasmic HdrABC in most methanogens and membrane-bound HdrED in Methanosarcina species. In methanotrophs and methyltrophs methane is oxidized to form formaldehyde, which is at the diverging point for further oxidation to CO2 for energy source and assimilation for biosynthesis. There are three pathways that convert formaldehyde to C2 or C3 compounds: serine pathway, ribulose monophosphate pathway, and xylulose monophosphate pathway. The first two pathways are found in prokaryotes and the third is found in yeast. As a special case of methylotrophs, various amines can be used as carbon sources in trimethylamine metabolism.

[Serine biosynthesis, glycerate-3P => serine (module M00020, complete in this genome)]
1) 3-Phospho-D-glycerate => 3-Phosphonooxypyruvate. 3-Phospho-D-glycerate + NAD+ <=> 3-Phosphonooxypyruvate + NADH + H+ (R01513, EC 1.1.1.95). Catalysed by D-3-phosphoglycerate dehydrogenase / 2-oxoglutarate reductase: DY252_14935.
2) 3-Phosphonooxypyruvate => O-Phospho-L-serine. O-Phospho-L-serine + 2-Oxoglutarate <=> 3-Phosphonooxypyruvate + L-Glutamate (R04173, EC 2.6.1.52). Catalysed by phosphoserine aminotransferase: DY252_11390.
3) O-Phospho-L-serine => L-Serine. O-Phospho-L-serine + H2O <=> L-Serine + Orthophosphate (R00582, EC 3.1.3.3). Catalysed by phosphoserine phosphatase: serB (DY252_07010).

[Formaldehyde assimilation, serine pathway (module M00346, partly present)]
1) Glycine => L-Serine. 5,10-Methylenetetrahydrofolate + Glycine + H2O <=> Tetrahydrofolate + L-Serine (R00945, EC 2.1.2.1). Catalysed by glycine hydroxymethyltransferase: DY252_12890.
2) L-Serine => Hydroxypyruvate. Reaction R00588. No gene is listed for this step.
3) Hydroxypyruvate => D-Glycerate. Reaction R01388. No gene is listed for this step.
4) D-Glycerate => 2-Phospho-D-glycerate. D-Glycerate + ATP <=> 2-Phospho-D-glycerate + ADP (R08572, EC 2.7.1.165). Catalysed by glycerate 2-kinase: DY252_09880, DY252_21985.
5) 2-Phospho-D-glycerate <=> Phosphoenolpyruvate. 2-Phospho-D-glycerate <=> Phosphoenolpyruvate + H2O (R00658, EC 4.2.1.11). Catalysed by enolase 1/2/3: DY252_13205.
6) Phosphoenolpyruvate => Oxaloacetate. Reaction R00345. No gene is listed for this step.
7) Oxaloacetate => (S)-Malate. (S)-Malate + NAD+ <=> Oxaloacetate + NADH + H+ (R00342, EC 1.1.1.37). Catalysed by malate dehydrogenase: mdh (DY252_20330).
8) (S)-Malate => L-Malyl-CoA. Reaction R01256. No gene is listed for this step.
9) L-Malyl-CoA => Glyoxylate. L-Malyl-CoA <=> Acetyl-CoA + Glyoxylate (R00473, EC 4.1.3.24). Catalysed by malyl-CoA/(S)-citramalyl-CoA lyase: DY252_18625.
10) Glyoxylate => Glycine. Reaction R00588. No gene is listed for this step.

[Formaldehyde assimilation, ribulose monophosphate pathway (module M00345, partly present)]
1) D-Ribulose 5-phosphate + Formaldehyde => D-arabino-Hex-3-ulose 6-phosphate. Reaction R05338. No gene is listed for this step.
2) D-arabino-Hex-3-ulose 6-phosphate => D-Fructose 6-phosphate. Reaction R05339. No gene is listed for this step.
3) D-Fructose 6-phosphate => D-Fructose 1,6-bisphosphate. ATP + D-Fructose 6-phosphate <=> ADP + D-Fructose 1,6-bisphosphate (R00756, EC 2.7.1.11). Catalysed by ATP-dependent phosphofructokinase / diphosphate-dependent phosphofructokinase: DY252_07415.
4) D-Fructose 1,6-bisphosphate <=> D-Glyceraldehyde 3-phosphate. D-Fructose 1,6-bisphosphate <=> Glycerone phosphate + D-Glyceraldehyde 3-phosphate (R01068, EC 4.1.2.13). Catalysed by fructose-bisphosphate aldolase, class II: DY252_12250.

[Further reactions]
* Acetate <=> Acetyl-CoA. ATP + Acetate + CoA <=> AMP + Diphosphate + Acetyl-CoA (R00235, EC 6.2.1.1). Catalysed by acetyl-CoA synthetase: acs (DY252_21960), DY252_02725.
* (2R)-3-Sulfolactate => 3-Sulfopyruvate. (2R)-3-Sulfolactate + NAD+ <=> 3-Sulfopyruvate + NADH + H+ (R07136, EC 1.1.1.37). Catalysed by malate dehydrogenase: mdh.
* D-Fructose 1,6-bisphosphate => D-Fructose 6-phosphate. D-Fructose 1,6-bisphosphate + H2O <=> D-Fructose 6-phosphate + Orthophosphate (R00762, EC 3.1.3.11). Catalysed by fructose-1,6-bisphosphatase II / sedoheptulose-1,7-bisphosphatase: glpX (DY252_10910).
* L-Serine => 5,10-Methylenetetrahydromethanopterin. L-Serine + 5,6,7,8-Tetrahydromethanopterin <=> 5,10-Methylenetetrahydromethanopterin + Glycine + H2O (R09099, EC 2.1.2.1). Catalysed by glycine hydroxymethyltransferase: DY252_12890.
* 2-Phospho-D-glycerate <=> 3-Phospho-D-glycerate (R01518, EC 5.4.2.12). Catalysed by 2,3-bisphosphoglycerate-independent phosphoglycerate mutase: DY252_19810.
* Formate => CO2. Formate + NAD+ <=> H+ + CO2 + NADH (R00519, EC 1.17.1.9). Catalysed by formate dehydrogenase major subunit: DY252_07955; formate dehydrogenase iron-sulfur subunit: DY252_07950; formate dehydrogenase subunit delta: DY252_07960; formate dehydrogenase subunit gamma: DY252_07945.
* Formaldehyde => Formate. Formaldehyde + NAD+ + H2O <=> Formate + NADH + H+ (R00604, EC 1.2.1.46). Catalysed by glutathione-independent formaldehyde dehydrogenase: fdhA (DY252_14045).
* S-(Hydroxymethyl)glutathione => S-Formylglutathione. S-(Hydroxymethyl)glutathione + NAD+ <=> S-Formylglutathione + NADH + H+ (R06983, EC 1.1.1.284). Catalysed by S-(hydroxymethyl)glutathione dehydrogenase / alcohol dehydrogenase: DY252_03320.
* S-Formylglutathione => Formate. S-Formylglutathione + H2O <=> Formate + Glutathione (R00527, EC 3.1.2.12). Catalysed by S-formylglutathione hydrolase: fghA (DY252_03315).
* Methylamine => N-Methyl-L-glutamate. Methylamine + L-Glutamate <=> Ammonia + N-Methyl-L-glutamate (R01586, EC 2.1.1.21). Catalysed by methylamine---glutamate N-methyltransferase subunit A: DY252_08050; methylamine---glutamate N-methyltransferase subunit B: DY252_08045; methylamine---glutamate N-methyltransferase subunit C: DY252_08040.
* N-Methyl-L-glutamate => Formaldehyde. N-Methyl-L-glutamate + Acceptor + H2O <=> L-Glutamate + Formaldehyde + Reduced acceptor (R00609, EC 1.5.99.5). Catalysed by methylglutamate dehydrogenase subunit A: DY252_08100; methylglutamate dehydrogenase subunit B: DY252_08105; methylglutamate dehydrogenase subunit C: DY252_08110; methylglutamate dehydrogenase subunit D: DY252_08115.
* Trimethylamine => Trimethylamine N-oxide. Trimethylamine + NADPH + H+ + Oxygen <=> Trimethylamine N-oxide + NADP+ + H2O (R05623, EC 1.14.13.148). Catalysed by trimethylamine monooxygenase: DY252_08080.

[Compounds on the reference map, across all species]
CO2; Pyruvate; Acetyl-CoA; Acetate; Oxaloacetate; Glycine; Glyoxylate; Formate; L-Serine; Formaldehyde; Phosphoenolpyruvate; L-Tyrosine; D-Fructose 6-phosphate; Tetrahydrofolate; Glycerone phosphate; D-Glyceraldehyde 3-phosphate; Methanol; 5,10-Methylenetetrahydrofolate; (S)-Malate; Hydroxypyruvate; Glycerone; 3-Phospho-D-glycerate; D-Ribulose 5-phosphate; Methylamine; Acetyl phosphate; D-Xylulose 5-phosphate; CO; D-Glycerate; 2-Oxoadipate; D-Fructose 1,6-bisphosphate; Tyramine; Dimethylamine; Trimethylamine; Sulfoacetaldehyde; 2-Phospho-D-glycerate; Methanofuran; Coenzyme F420; Formylmethanofuran; O-Phospho-L-serine; S-Formylglutathione; N-Methyl-L-glutamate; Reduced coenzyme F420; Trimethylamine N-oxide; 5,6,7,8-Tetrahydromethanopterin; 5-Formyl-5,6,7,8-tetrahydromethanopterin; Methane; 3-Phosphonooxypyruvate; Coenzyme M; 2-(Methylthio)ethanesulfonate; 5,10-Methenyltetrahydromethanopterin; L-Malyl-CoA; 5,10-Methylenetetrahydromethanopterin; 5-Methyl-5,6,7,8-tetrahydromethanopterin; Coenzyme B; 5-Amino-6-(1-D-ribitylamino)uracil; Coenzyme M 7-mercaptoheptanoylthreonine-phosphate heterodisulfide; 3-Sulfopyruvate; D-arabino-Hex-3-ulose 6-phosphate; (2R)-O-Phospho-3-sulfolactate; (2R)-3-Sulfolactate; S-(Hydroxymethyl)glutathione; (R)-(Homo)2-citrate; 2-Oxopimelate; 2-Oxosuberate; 7-Oxoheptanoic acid; 7-Mercaptoheptanoic acid; 7-Mercaptoheptanoylthreonine; (-)-threo-Iso(homo)2-citrate; (R)-(Homo)3-citrate; (-)-threo-Iso(homo)3-citrate; 5-Methyl-H4SPT; Tetrahydrosarcinapterin; Coenzyme F420-3; Coenzyme F420-1; Coenzyme F420-0; 7,8-Didemethyl-8-hydroxy-5-deazariboflavin; (2S)-Lactyl-2-diphospho-5'-guanosine; (2S)-2-Phospholactate; cis-(Homo)2-aconitate; cis-(Homo)3-aconitate; gamma-Glutamyltyramine; (5-Formylfuran-3-yl)methyl phosphate; [5-(Aminomethyl)furan-3-yl]methyl phosphate; [5-(Aminomethyl)furan-3-yl]methyl diphosphate; (4-{4-[2-(gamma-L-Glutamylamino)ethyl]phenoxymethyl}furan-2-yl)methanamine; 5-Amino-5-(4-hydroxybenzyl)-6-(D-ribitylimino)-5,6-dihydrouracil; Dehydro coenzyme F420-0; Enolpyruvoyl-2-diphospho-5'-guanosine

[Modules complete in this genome]
* Serine biosynthesis, glycerate-3P => serine (M00020)

[Related pathways]
* Glycolysis / Gluconeogenesis; Pentose phosphate pathway; Glycine, serine and threonine metabolism; Lysine biosynthesis; Glyoxylate and dicarboxylate metabolism; Other carbon fixation pathways; Riboflavin metabolism; Folate biosynthesis; Nitrogen metabolism; Sulfur metabolism
